RNA processing > organelle machinery > post-transcriptional gene expression regulation > plastidial RNA processing factor (PPR287)
Hordeum vulgare, MapMan bin assignment (PLAZA 5.0)

Identifier: 16.11.5.6
Parent bin: RNA processing > organelle machinery > post-transcriptional gene expression regulation

Genes assigned to this bin (1):
- Horvu_MOREX_3H01G702100
